UDP-N-acetyl-alpha-D-glucosamine biosynthesis in Corynebacterium durum F0235

Class: Nucleotide-sugar biosynthesis. Proteins placed by automatic annotation (unreviewed entries).

Sub-pathway: UDP-N-acetyl-alpha-D-glucosamine from N-acetyl-alpha-D-glucosamine 1-phosphate
Step 1 of 1: UDP-N-acetylglucosamine diphosphorylase (EC 2.7.7.23); glucosamine-1-phosphate N-acetyltransferase (EC 2.3.1.157). Genes: glmU (HMPREF9997_00040, L1MN86)
  N-acetyl-alpha-D-glucosamine 1-phosphate + UTP + H(+) = UDP-N-acetyl-alpha-D-glucosamine + diphosphate [RHEA:13509]
  alpha-D-glucosamine 1-phosphate + acetyl-CoA = N-acetyl-alpha-D-glucosamine 1-phosphate + CoA + H(+) [RHEA:13725]
